Redox homeostasis > glutathione-based redox regulation > glutathione degradation > gamma-glutamyl cyclotransferase
Allium sativum, MapMan bin assignment (PLAZA 5.0)

Identifier: 10.3.2.1
Parent bin: Redox homeostasis > glutathione-based redox regulation > glutathione degradation

Genes assigned to this bin (1):
- Asa3G03351
